Protein lipoylation via endogenous pathway in Photorhabdus hindustanensis

Class: Protein modification. Proteins placed by automatic annotation (unreviewed entries).

Sub-pathway: protein N(6)-(lipoyl)lysine from octanoyl-[acyl-carrier-protein]
Step 1 of 2: lipoyl(octanoyl) transferase (EC 2.3.1.181). Genes: lipB (C6H66_15845, A0A2S8PYU1)
  octanoyl-[ACP] + L-lysyl-[protein] = N(6)-octanoyl-L-lysyl-[protein] + holo-[ACP] + H(+) [RHEA:17665]
Step 2 of 2: lipoyl synthase (EC 2.8.1.8). Genes: lipA (C6H66_15840, A0A0A0CLX5)
  [[Fe-S] cluster scaffold protein carrying a second [4Fe-4S](2+) cluster] + N(6)-octanoyl-L-lysyl-[protein] + 2 oxidized [2Fe-2S]-[ferredoxin] + 2 S-adenosyl-L-methionine + 4 H(+) = [[Fe-S] cluster scaffold protein] + N(6)-[(R)-dihydrolipoyl]-L-lysyl-[protein] + 4 Fe(3+) + 2 hydrogen sulfide + 2 5'-deoxyadenosine + 2 L-methionine + 2 reduced [2Fe-2S]-[ferredoxin] [RHEA:16585]
